Cell cycle organisation > mitosis and meiosis > meiotic recombination > meiotic crossover > class I interference-sensitive crossover pathway > transverse filament protein of synaptonemal complex (ZYP1/ZIP1)
Digitaria exilis, MapMan bin assignment (PLAZA 5.0)

Identifier: 13.3.5.5.1.3
Parent bin: Cell cycle organisation > mitosis and meiosis > meiotic recombination > meiotic crossover > class I interference-sensitive crossover pathway

Genes assigned to this bin (3):
- Dexi7A01G0008360
- Dexi7B01G0009190
- DexiUA01G0010930
